Organism: Vigna radiata
Source: PlantRegMap
Method: promoter motif matches that lie in conserved elements or pass the FunTFBS conservation filter

Targets with a functional binding site (FunTFBS) (6):
Vradi0133s00300, Vradi01g06270, Vradi0261s00010, Vradi04g06460, Vradi09g00970, Vradi10g10490

Targets with a motif in a conserved element (9):
Vradi11g07020, Vradi07g10590, Vradi07g21170, Vradi05g16140, Vradi07g11450, Vradi03g05080, Vradi03g00510, Vradi07g27980, Vradi08g04440

Regulon: Vradi07g06290 targets
